Lysine degradation in Streptomyces somaliensis
Subsystem of 78355.7 (emmamglass/ProbioticsAndWomensHealth), a genome-scale metabolic model of Streptomyces somaliensis. It holds 5 reactions and 7 genes.
The model file names no subsystems; reactions are grouped by the subsystem or pathway that their identifiers have in BiGG, VMH, KEGG or MetaCyc, so a group may be only a fragment of its pathway.
The model names genes by KEGG entries, such as csa:Csal_3171. These are probably homologs, not this organism's own genes.

1. 4-Trimethylammoniobutanoate,2-oxoglutarate:oxygen oxidoreductase (3-hydroxylating) (rxn15330_c), EC 1.14.11.1
   gamma-butyrobetaine + O2 + 2-Oxoglutarate → D-Carnitine + CO2 + Succinate  (cytosol)
   Genes: csa:Csal_3171 or hadh:FRZ61_09040 or pseq:AD006_06310

2. glutarate-semialdehyde:NAD+ oxidoreductase (rxn01729_c), EC 1.2.1.20
   5-Oxopentanoate + H2O + NAD ⇌ Glutarate + NADH + 2 H+  (cytosol)
   Genes: srn:A4G23_03452

3. 3-hydroxyacyl CoA reductase (rxn38810_c), EC 1.3.1.38, 1.3.1.86
   NADP + Butyryl-CoA ⇌ NADPH + H+ + Crotonyl-CoA  (cytosol)
   Genes: srn:A4G23_04917

4. L-lysine 6-monooxygenase (NADPH) (rxn17089_c), EC 1.14.13.59
   NADPH + O2 + L-Lysine → H2O + NADP + N6-Hydroxy-L-lysine  (cytosol)
   Genes: srn:A4G23_01835

5. Acetyl-CoA:N6-hydroxy-L-lysine 6-acetyltransferase (rxn02266_c), EC 2.3.1.102
   N6-Hydroxy-L-lysine + Acetyl-CoA → N6-Acetyl-N6-hydroxylysine + CoA  (cytosol)
   Genes: srn:A4G23_04769